L-proline biosynthesis in Mesorhizobium temperatum

Class: Amino-acid biosynthesis. Proteins placed by automatic annotation (unreviewed entries).

Sub-pathway: L-glutamate 5-semialdehyde from L-glutamate
Step 1 of 2: glutamate 5-kinase (EC 2.7.2.11). Genes: proB (CIT26_27170, A0A271LEP8)
  L-glutamate + ATP = L-glutamyl 5-phosphate + ADP [RHEA:14877]
Step 2 of 2: glutamate-5-semialdehyde dehydrogenase (EC 1.2.1.41). Genes: proA (CIT26_27165, A0A271LG02)
  L-glutamate 5-semialdehyde + phosphate + NADP(+) = L-glutamyl 5-phosphate + NADPH + H(+) [RHEA:19541]

Sub-pathway: L-proline from L-glutamate 5-semialdehyde
Step 1 of 1: pyrroline-5-carboxylate reductase (EC 1.5.1.2). Genes: proC (CIT26_04385, A0A271LSX3)
  L-proline + NAD(+) = (S)-1-pyrroline-5-carboxylate + NADH + 2 H(+) [RHEA:14105]
  L-proline + NADP(+) = (S)-1-pyrroline-5-carboxylate + NADPH + 2 H(+) [RHEA:14109]
